A KEGG organism pathway
Organism: Azospirillum thermophilum (Prokaryotes > Bacteria > Alphaproteobacteria > Azospirillum)
Genes are placed on KEGG's reference pathway by orthology. The organism may not use every step.

Genes
- rpoC (DEW08_10365): DNA-directed RNA polymerase subunit beta' [K03046; EC 2.7.7.6]
- DEW08_28910: DNA-directed RNA polymerase subunit alpha [K03040; EC 2.7.7.6]
- DEW08_03285: DNA-directed RNA polymerase subunit omega [K03060; EC 2.7.7.6]
- DEW08_23675: DNA-directed RNA polymerase subunit omega [K03060; EC 2.7.7.6]

Name of this pathway: RNA polymerase - Azospirillum thermophilum
KEGG pathway azz03020
Class: Genetic Information Processing > Transcription
